EPHB-mediated forward signaling

Organism: Drosophila melanogaster
Source: Reactome R-DME-3928662

Inferred computationally, by protein orthology, from the curated human pathway; names of forms and residue numbers follow that pathway's proteins.

PMID: 19553453, 16298995, 12808016

Part of: EPH-Ephrin signaling

Steps in order:

Step 1: EPHB2 binds KALRN
Equation: p-EPHB:EFNB oligomers [plasma membrane] + trio(1-2986) [cytosol] -> EFNBs:p-EPHBs:KALRN [plasma membrane]
Where:
  EFNBs:p-EPHBs:KALRN = complex of p-EPHB:EFNB oligomers, trio(1-2986)
PMID: 12546821
Follows, from another pathway: EPH receptors autophosphorylate (in EPH-Ephrin signaling)
Followed by: step 2

Step 2: KALRN exchanges GTP for GDP on RAC1, activating it
Equation: RAC1:GDP [plasma membrane] + GTP [cytosol] -> GDP [plasma membrane] + RAC1:GTP [plasma membrane]
Catalyst: EFNBs:p-EPHBs:KALRN [plasma membrane], guanyl-nucleotide exchange factor activity (active unit: trio(1-2986))
Where:
  RAC1:GDP = complex of GGC-PalmC-RAC1 (Rac1), GDP
  GGC-PalmC-RAC1 (Rac1): with S-palmitoyl-L-cysteine at 178, S-geranylgeranyl-L-cysteine at 189
  RAC1:GTP = complex of GGC-PalmC-RAC1 (Rac1), GTP
PMID: 12546821, 18597863
Followed by: step 3

Step 3: PAK1 binds RAC1:GTP
Equation: 2 RAC1:GTP [plasma membrane] + PAK1 dimer [cytosol] -> RAC1:GTP:PAK1 dimer:RAC1:GTP [plasma membrane]
Where:
  PAK1 dimer = complex of 2 Homologues of PAK1
  Homologues of PAK1 = any of PAK1 (Pak3), PAK1
  RAC1:GTP:PAK1 dimer:RAC1:GTP = complex of PAK1 dimer, 2 RAC1:GTP
PMID: 15548136, 11134074, 11804587
Followed by: step 4

Step 4: PAK1 autophosphorylates
Equation: 4 ATP [cytosol] + RAC1:GTP:PAK1 dimer:RAC1:GTP [plasma membrane] -> 2 RAC1-GTP:p-S144,T423-PAK1 [plasma membrane] + 4 ADP [cytosol]
Catalyst: RAC1:GTP:PAK1 dimer:RAC1:GTP [plasma membrane], protein serine/threonine kinase activity (active unit: Homologues of PAK1) (EC 2.7.11.-)
Where:
  RAC1-GTP:p-S144,T423-PAK1 = complex of Homologues of p-S144,T423-PAK1, RAC1:GTP
  Homologues of p-S144,T423-PAK1 = any of p-S144,T423-PAK1 (Pak3), p-S144,T423-PAK1 (Pak)
  p-S144,T423-PAK1 (Pak3): with O-phospho-L-serine at 144, O-phospho-L-threonine at 423
  p-S144,T423-PAK1 (Pak): with O-phospho-L-serine at 144, O-phospho-L-threonine at 423
PMID: 11134074, 11804587

Step 5: EPHB:NMDAR binds TIAM1
Equation: sif(2-1591) [cytosol] + EFNBs:p-EPHBs:SFKs:Glu:p-NMDAR:Gly [plasma membrane] -> EFNBs:p-EPHBs:SFKs:Glu:p-NMDAR:Gly:TIAM1 [plasma membrane]
Where:
  EFNBs:p-EPHBs:SFKs:Glu:p-NMDAR:Gly = complex of EFNBs:p-EPHBs:SFKs, Glu:p-NMDAR:Gly
  EFNBs:p-EPHBs:SFKs = complex of p-EPHB:EFNB oligomers, Ghost homologue of SRC,FYN,YES,LYN
  Glu:p-NMDAR:Gly = complex of L-Glu, 2 p-Y1252,Y1336,Y1474-GRIN2B (Nmdar2), 2 GRIN1 (Nmdar1), Gly
  L-Glu = L-glutamate(1-)
  p-Y1252,Y1336,Y1474-GRIN2B (Nmdar2): with O4'-phospho-L-tyrosine at 1252, O4'-phospho-L-tyrosine at 1336, O4'-phospho-L-tyrosine at 1474
  Gly = glycine zwitterion
  EFNBs:p-EPHBs:SFKs:Glu:p-NMDAR:Gly:TIAM1 = complex of sif(2-1591), EFNBs:p-EPHBs:SFKs:Glu:p-NMDAR:Gly
PMID: 17440041, 14988728, 15721239
Followed by: step 6

Step 6: EPHB phosphorylates TIAM1
Equation: ATP [cytosol] + EFNBs:p-EPHBs:SFKs:Glu:p-NMDAR:Gly:TIAM1 [plasma membrane] -> EFNBs:p-EPHBs:SFKs:Glu:p-NMDAR:Gly:p-Y829-TIAM1 [plasma membrane] + ADP [cytosol]
Catalyst: EFNBs:p-EPHBs:SFKs:Glu:p-NMDAR:Gly:TIAM1 [plasma membrane], protein tyrosine kinase activity (EC 2.7.10.2)
Where:
  EFNBs:p-EPHBs:SFKs:Glu:p-NMDAR:Gly:p-Y829-TIAM1 = complex of EFNBs:p-EPHBs:SFKs:Glu:p-NMDAR:Gly, phospho-sif {O4'-phospho-L-tyrosine at 829}
PMID: 17440041
Followed by: step 7

Step 7: p-TIAM1 exchanges GTP for GDP on RAC1, activating it
Equation: GTP [cytosol] + Rac1:GDP [cytosol] -> RAC1:GTP [plasma membrane] + GDP [cytosol]
Catalyst: EFNBs:p-EPHBs:SFKs:Glu:p-NMDAR:Gly:p-Y829-TIAM1 [plasma membrane], guanyl-nucleotide exchange factor activity (active unit: phospho-sif {O4'-phospho-L-tyrosine at 829})
Where:
  Rac1:GDP = complex of Rac1, GDP
PMID: 17440041, 15721239

Step 8: p190RhoGEF exchanges GTP for GDP on RHOA, activating it
Equation: RHOA:GDP [plasma membrane] + GTP [cytosol] -> RHOA:GTP [plasma membrane] + GDP [cytosol]
Catalyst: EFNBs:p-EPHBs:p-Y397-PTK2:ARHGEF28 [plasma membrane], guanyl-nucleotide exchange factor activity (active unit: cyst(1-1705))
Where:
  RHOA:GDP = complex of RHOA (Rho1), GDP
  RHOA:GTP = complex of GTP, RHOA (Rho1)
  EFNBs:p-EPHBs:p-Y397-PTK2:ARHGEF28 = complex of cyst(1-1705), EFNBs:p-EPHBs:p-Y397-PTK2
  EFNBs:p-EPHBs:p-Y397-PTK2 = complex of Ghost homologue of p-Y397-PTK2, p-EPHB:EFNB oligomers
PMID: 11058585
Followed by: step 9

Step 9: RHOA:GTP binds ROCK, activating it
Equation: RHOA:GTP [plasma membrane] + ROCK1,ROCK2 [cytosol] -> Activated ROCK:RhoA/B/C:GTP [plasma membrane]
Where:
  ROCK1,ROCK2 = any of ROCK1 (Rok), Homologues of ROCK2
  Homologues of ROCK2 = any of Prm, ROCK2 (Rok)
  Activated ROCK:RhoA/B/C:GTP = complex of RHOA:GTP, ROCK1,ROCK2
PMID: 19553453

Step 10: CDC42 and PIP2 bind WASL, activating it
Equation: PIP2 + p-EPHBs:EFNBs:ITSN1:N-WASP:CDC42:GTP -> p-EPHBs:EFNBs:ITSN1:N-WASP:CDC42:GTP:PI(4,5)P2
Compartment: plasma membrane
Where:
  PIP2 = 1-phosphatidyl-1D-myo-inositol 4,5-bisphosphate(5-)
  p-EPHBs:EFNBs:ITSN1:N-WASP:CDC42:GTP = complex of CDC42:GTP, p-EPHBs:EFNBs:ITSN1:N-WASP
  CDC42:GTP = complex of GTP, CDC42
  p-EPHBs:EFNBs:ITSN1:N-WASP = complex of ITSN1:N-WASP, p-EPHB:EFNB oligomers
  ITSN1:N-WASP = complex of Dap160(1-1721), Ghost homologue of N-WASP
  p-EPHBs:EFNBs:ITSN1:N-WASP:CDC42:GTP:PI(4,5)P2 = complex of PIP2, p-EPHBs:EFNBs:ITSN1:N-WASP:CDC42:GTP
PMID: 9883880, 10219243, 10995437, 15452139, 10724160, 10995436, 19741094
Followed by: step 11

Step 11: N-WASP binds ARP2/3 and G-actin
Equation: p-EPHBs:EFNBs:ITSN1:N-WASP:CDC42:GTP:PI(4,5)P2 [plasma membrane] + ARP2/3 complex (ATP bound) [cytosol] + G-actin [cytosol] -> p-EPHBs:EFNBs:ITSN1:N-WASP:CDC42:GTP:PI(4,5)P2:ARP2/3;G-actin [plasma membrane]
Where:
  ARP2/3 complex (ATP bound) = complex of Arpc1(2-372), ARPC2, ARPC5, Arpc3A, ACTR2:ATP, ACTR3:ATP, ARPC4, Arpc1(1-370)
  ACTR2:ATP = complex of ATP, ACTR2 (Arp2)
  ACTR3:ATP = complex of ATP, Arp3
  G-actin = complex of ATP, Act5C(1-375)
  p-EPHBs:EFNBs:ITSN1:N-WASP:CDC42:GTP:PI(4,5)P2:ARP2/3;G-actin = complex of p-EPHBs:EFNBs:ITSN1:N-WASP:CDC42:GTP:PI(4,5)P2, ARP2/3 complex (ATP bound), G-actin
PMID: 10219243, 11747816, 17183359

Step 12: p-EPHB phosphorylates SDC2
Equation: 2 ATP [cytosol] + Sdc(19-201) [plasma membrane] -> 2 ADP [cytosol] + phospho-Sdc {O4'-phospho-L-tyrosine at 179, O4'-phospho-L-tyrosine at 191} [plasma membrane]
Catalyst: p-EPHB:EFNB oligomers [plasma membrane], protein tyrosine kinase activity (EC 2.7.10.2)
PMID: 11580899
Follows, from another pathway: EPH receptors autophosphorylate (in EPH-Ephrin signaling)
Followed by: step 13

Step 13: SDC2 multimerises
Equation: 3 phospho-Sdc {O4'-phospho-L-tyrosine at 179, O4'-phospho-L-tyrosine at 191} -> p-Y179,Y191-SDC2 cluster
Compartment: plasma membrane
PMID: 17548511, 11580899

Step 14: Ras:GTP binds p120-RasGAP
Equation: RAS85D:GTP + p-EPHBs:EFNBs:RASA1 -> p-EPHBs:EFNBs:RASA1:HRAS:GTP
Compartment: plasma membrane
Where:
  RAS85D:GTP = complex of GTP, RAS85D
  p-EPHBs:EFNBs:RASA1 = complex of vap, p-EPHB:EFNB oligomers
  p-EPHBs:EFNBs:RASA1:HRAS:GTP = complex of RAS85D:GTP, p-EPHBs:EFNBs:RASA1
PMID: 7478585, 2201922
Followed by: step 15

Step 15: p120-RasGAP activates GTP hydrolysis on RAS, inactivating it
Equation: H2O [cytosol] + p-EPHBs:EFNBs:RASA1:HRAS:GTP [plasma membrane] -> p-EPHBs:EFNBs:RASA1:HRAS:GDP [plasma membrane] + Pi [cytosol]
Catalyst: p-EPHBs:EFNBs:RASA1:HRAS:GTP [plasma membrane], GTPase activator activity (active unit: vap)
Where:
  p-EPHBs:EFNBs:RASA1:HRAS:GDP = complex of HRAS:GDP, p-EPHBs:EFNBs:RASA1
  HRAS:GDP = complex of GDP, RAS85D
PMID: 12486127, 11585923, 7478585, 2201922

Participating genes (24): Act5C, Arp2, Arp3, Arpc1, Arpc2, Arpc3A, Arpc4, Arpc5, Cdc42, Dap160, Nmdar1, Nmdar2, Pak, Pak3, Prm, Rac1, Ras85D, Rho1, Rok, Sdc, cyst, sif, trio, vap